L-lysine degradation via saccharopine pathway in Flavobacterium flevense

Class: Amino-acid degradation. Proteins placed by automatic annotation (unreviewed entries).

Sub-pathway: glutaryl-CoA from L-lysine
Step 6 of 6: dihydrolipoyllysine-residue succinyltransferase (EC 2.3.1.61). Genes: sucB (FFL01_23300, A0A4Y4AX33)
  N(6)-[(R)-dihydrolipoyl]-L-lysyl-[protein] + succinyl-CoA = N(6)-[(R)-S(8)-succinyldihydrolipoyl]-L-lysyl-[protein] + CoA [RHEA:15213]
